Organism: Ostreococcus lucimarinus
Source: OlucimarinusCyc enzyme list, placed on PMN pathways by enzyme name (computationally predicted pathway/genome database)

Steps:
1. H2O + L-arginine => urea + L-ornithine (EC 3.5.3.1)
   no enzyme is linked to this step in the database
2. L-ornithine + 2-oxoglutarate => L-glutamate + L-glutamate 5-semialdehyde (EC 2.6.1.13)
   no enzyme is linked to this step in the database
3. L-glutamate 5-semialdehyde + H2O + NAD+ => L-glutamate + NADH + 2 H+ (EC 1.2.1.88)
   enzyme: 1-pyrroline-5-carboxylate dehydrogenase, encoded by EUGENE.0300010586

Genes (1): EUGENE.0300010586

The pathway described above is: L-arginine degradation I (arginase pathway)

Identifier: ARGASEDEG-PWY
Synonyms: L-arginase degradative pathway; L-glutamate biosynthesis
Pathway class: L-arginine Degradation; L-glutamate Biosynthesis
Evidence in the reference record: computational

Summary (from the reference record of this pathway):
General Background Arginase-mediated L-arginine degradation is widely distributed in the biosphere, and is found in all primary kingdoms [PMID 8759304]. The first step in this process, catalyzed by the enzyme arginase, is the hydrolysis of L-arginine to form L-ornithine and urea. There are many variations of the arginase pathway, since the fate of the products of the arginase reaction may be different in different organisms. Variants of arginase-based L-arginine-degradation pathways include arginine degradation I (arginase pathway), arginine degradation VI (arginase 2 pathway), and arginine degradation VII (arginase 3 pathway). About This Pathway This variant is the "classical" arginase pathway, having the widest distribution. The pathway is found in mammals as well as many bacteria. In this pathway L-arginine is converted into L-glutamate in a series of three steps; following the initial step, catalyzed by arginase, L-ornithine is converted to L-glutamate γ-semialdehyde by ornithine aminotransferase (OAT). L-glutamate γ-semialdehyde undergoes a spontaneous conversion to (S)-1-pyrroline-5-carboxylate, which is then converted in the third step, catalyzed by Δ-1-pyrroline-5-carboxylate dehydrogenase, to L-glutamate. In a subsequent step glutamate dehydrogenase (GDH) removes the amino group from L-glutamate, generating 2-oxoglutarate, which is fed to the TCA cycle (see glutamate degradation I). Such conversion into L-glutamate is a common route for the degradation of amino acids, including L-glutamine, L-histidine, and L-proline (see the pathways glutamine degradation I, histidine degradation I and proline degradation). In mammals, the enzymes catalyzing the reactions of this pathway are present in the mitochondrial matrix. There are two isoforms of mammalian arginases - a mitochondrial form, including the humane arginase type 2, and a cytosolic form, which includes the human arginase type 1. The cytosolic arginases, however, are believed to be involved mostly in the urea cycle (see urea cycle) [PMID 6408859], although this notion has been questioned [PMID 15050972]. Human arginases were found in many tissues, including kidney and prostate, brain, skeletal muscle, placenta, lung, mammary gland, macrophage, uterus, testis, and gut [PMID 9256072, 15050972]. In prokaryotes, this pathway is used for the catabolism of L-arginine as either a carbon or a nitrogen source. Arginases have been detected in and characterized from several species, including bacilii [PMID 2029528, 7540694], agrobacteria [PMID 3758074, 3957872], cyanobacteria [PMID 100070, 10648527], Proteus spp. [PMID 4579440], Thermus aquaticus [PMID 64178], and mycobacteria [PMID 13192096]. However, in most of these cases the fate of L-ornithine is not known [PMID 3534538]. In some cases L-arginine can can be utilized by the organism as both carbon and nitrogen source, while in others it is used only as a nitrogen source. In addition, some organisms possess the enzyme urease, which converts the urea formed by arginase into carbon monoxide and ammonia, a favorite nitrogen source. In some strains, such as Bacillus licheniformis, the pathway is subject to strong catabolite repression during growth on glucose [PMID 5674049]. In some strains, the pathway is also subject to nitrogen catabolite repression. Such regulation is species specific and is not universal [PMID 6124533]. Although this pathway was not originally believed to act in plants, later studies provided evidence for its existence [PMID 18419821, 18621980]. For example, in Pinus sylvestris (Scots pine), this pathway appears to be required to provide the glutamate that is needed for glutamine biosynthesis during the early stages of seed germination [PMID 18621980]. However, further work will be required to determine if this is the only pathway that operates in plants, or whether additional pathways such as arginine degradation VI (arginase 2 pathway) can also contribute to arginine degradation [PMID 18419821, 9576796].
